Organism: Caldisphaera lagunensis DSM 15908, genome GCF_000317795.1 (Crenarchaeota); 27 of 67 orthologous groups of one pathway present.

- MiaB, tRNA A37 methylthiotransferase MiaB (COG0621; EC 2.8.4.3): CALAG_RS06850 (WP_245529236.1, 435 aa)
- TsaC, tRNA A37 threonylcarbamoyladenosine synthetase subunit TsaC/SUA5/YrdC (COG0009; EC 2.7.7.87): CALAG_RS06185 (WP_015232879.1, 208 aa)
- TsaD, tRNA A37 threonylcarbamoyltransferase TsaD (COG0533; EC 2.3.1.234): CALAG_RS01080 (WP_015231903.1, 334 aa)
- Bud32, tRNA A37 threonylcarbamoyltransferase component Bud32 (COG3642): CALAG_RS01085 (WP_015231904.1, 230 aa), CALAG_RS03900 (WP_015232440.1, 452 aa)
- Pcc1, tRNA A37 threonylcarbamoyladenosine modification (KEOPS) complex,  Pcc1 subunit (COG2892): CALAG_RS02095 (WP_172633875.1, 75 aa)
- Trm11, tRNA G10 N-methylase Trm11 (COG1041; EC 2.1.1.214): CALAG_RS07100 (WP_048816831.1, 337 aa)
- QueC, 7-cyano-7-deazaguanine synthase (queuosine biosynthesis) (COG0603; EC 6.3.4.20): CALAG_RS05170 (WP_015232680.1, 277 aa)
- CCA1, tRNA nucleotidyltransferase (CCA-adding enzyme) (COG1746; EC 2.7.7.72): CALAG_RS02080 (WP_015232092.1, 453 aa)
- Cgi121, tRNA threonylcarbamoyladenosine modification (KEOPS) complex,  Cgi121 subunit (COG1617): CALAG_RS03645 (WP_015232390.1, 150 aa)
- Gcd14, tRNA A58 N-methylase Trm61 (COG2519; EC 2.1.1.220): CALAG_RS07530 (WP_015233135.1, 260 aa)
- Pus10, tRNA U54 and U55 pseudouridine synthase Pus10 (COG1258; EC 5.4.99.25): CALAG_RS01865 (WP_015232053.1, 406 aa)
- SEN2, tRNA splicing endonuclease subunit SEN34 (COG1676; EC 4.6.1.16): CALAG_RS05085 (WP_015232663.1, 181 aa), CALAG_RS06775 (WP_048816825.1, 172 aa)
- Tgt, Queuine/archaeosine tRNA-ribosyltransferase (COG0343; EC 2.4.2.29): CALAG_RS06090 (WP_157463213.1, 491 aa)
- TiaS, tRNA(Ile2) C34 agmatinyltransferase TiaS (COG1571; EC 6.3.4.22): CALAG_RS02790 (WP_015232228.1, 443 aa)
- TilS, tRNA(Ile)-lysidine synthase TilS/MesJ or tRNA-C32 2-thiocytidine synthase TtcA (COG0037; EC 6.3.4.19;EC 2.8.1.-): CALAG_RS03485 (WP_015232360.1, 328 aa)
- TmcA, tRNA(Met) C34 N-acetyltransferase TmcA (COG1444; EC 2.3.1.193): CALAG_RS07555 (WP_015233140.1, 828 aa)
- Trm4, tRNA-C34 or C48 C5-methylase Trm4/Trm9 (COG0144; EC:2.1.1.229;EC 2.1.1.-): CALAG_RS02845 (WP_015232238.1, 390 aa), CALAG_RS07135 (WP_015233061.1, 330 aa)
- Trm5, tRNA-G37 N-methylase Trm5 (COG2520; EC 2.1.1.228): CALAG_RS02385 (WP_015232151.1, 271 aa), CALAG_RS06865 (WP_048816827.1, 334 aa)
- TrmA, tRNA/tmRNA/rRNA uracil-C5-methylase, TrmA/RlmC/RlmD family (COG2265; EC 2.1.1.35;EC 2.1.1.189;EC 2.1.1.190): CALAG_RS02345 (WP_048816687.1, 100 aa)
- TrmJ, tRNA-C32,U32 (ribose-2'-O)-methylase TrmJ or a related methyltransferase (COG0565; EC 2.1.1.200): CALAG_RS06645 (WP_015232966.1, 242 aa)
- Dcm, tRNA-C38 C5-methylase DNMT2/TRDMT1 (COG0270; EC 2.1.1.204): CALAG_RS06260 (WP_015232893.1, 322 aa)
- TrmO, tRNA (Thr-GGU) A37 N6-methylase (COG1720; EC 2.1.1.-): CALAG_RS03695 (WP_015232400.1, 160 aa)
- Trm1, tRNA-G26 N,N-dimethylase Trm1 (COG1867; EC 2.1.1.216): CALAG_RS05810 (WP_015232806.1, 383 aa)
- Trm10, tRNA (A,G)9-N-methylase TRM10 (COG2419; EC 2.1.1.218): CALAG_RS00160 (WP_015231726.1, 331 aa)
- TruB, tRNA-U55 pseudouridine synthase TruB (COG0130; EC 5.4.99.25): CALAG_RS08010 (WP_216475980.1, 91 aa)
- Tyw1, Wyosine [tRNA(Phe)-imidazoG37] synthetase (COG0731; EC 4.1.3.44): CALAG_RS06395 (WP_015232920.1, 347 aa)
- Tyw3, tRNA(Phe) wybutosine-synthesizing methylase Tyw3 (COG1590; EC 2.1.1.282): CALAG_RS02390 (WP_015232152.1, 188 aa)
Not found in this genome: DusA (COG0042), MiaA (COG0324), MiaE (COG4445), TsaB (COG1214), TsaE (COG0802), TcdA (COG1179), TrmB (COG0220), TrmD (COG0336), MnmA (COG0482), MnmC (COG4121), MnmE (COG0486), MnmG (COG0445), PcnB (COG0617), QueA (COG0809), QueD (COG0720), QueE (COG0602), QueFC (COG0780), QueG (COG1600), SelU (COG2603), SpoU (COG0566), TadA (COG0590), Tan1 (COG1818), RluF (COG1187), Thg1 (COG4021), TmcAL (COG1323), Trl1 (COG5324), Trm7 (COG0293), TrmFO (COG1206), CmoB (COG0500), CmoM (COG2227), TapT (COG1187), TrmK (COG2384), TrmL (COG0219), TrmN6 (COG4123), TrmR (COG4122), TrmY (COG1901), Trm14 (COG0116), TruA (COG0101), TruD (COG0585),  (COG2117)

Pathway or system: tRNA modification.
